Target: CHRNA9
Organism: Homo sapiens
Evidence: text mining, prediction, high-throughput screens or automatic expansion of pathway diagrams; not curated as such by hand
Identifier: Q9UGM1
Protein name: Neuronal acetylcholine receptor subunit alpha-9

Text-mined or predicted regulation:
- Transcription factors without a cited paper, each regulates transcription of CHRNA9: CEBPA, CTCF, E2F1, EGR1, ETS1, FOXA1, GATA3, HNF4A, PRDM14, RUNX1, STAT1, TAL1, TFAP2C [PAZAR, DoRothEA confidence D]